Pathway: Ribosome - Amphimedon queenslandica (sponge)
KEGG pathway aqu03010
Organism: Amphimedon queenslandica (sponge) (Eukaryotes > Animals > other Metazoa > Poriferans)
Genes are placed on KEGG's reference pathway by orthology. The organism may not use every step.
Class: Genetic Information Processing > Translation

## Genes
KEG45_r02 (64987434): l-rRNA [K26192]
100633327: 40S ribosomal protein SA-like [K02998]
100635594: 40S ribosomal protein S2 [K02981]
100632593: 40S ribosomal protein S3-like [K02985]
100639069: 40S ribosomal protein S3-like [K02985]
100633169: 40S ribosomal protein S3a-like [K02984]
100632528: 40S ribosomal protein S4, X isoform-like [K02987]
100632077: 40S ribosomal protein S5 [K02989]
100639922: 40S ribosomal protein S6-like [K02991]
100635103: 40S ribosomal protein S7-like [K02993]
100637083: 40S ribosomal protein S8-like [K02995]
100637966: 40S ribosomal protein S9-like [K02997]
100636629: 40S ribosomal protein S10-like [K02947]
100634172: 40S ribosomal protein S11-like [K02949]
100634040: 40S ribosomal protein S12-like [K02951]
100635206: 40S ribosomal protein S12-like [K02951]
100640183: 40S ribosomal protein S12-like [K02951]
100636205: 40S ribosomal protein S13 [K02953]
100636138: 40S ribosomal protein S14 [K02955]
100640807: 40S ribosomal protein S15-like [K02958]
100637627: 40S ribosomal protein S15a [K02957]
100632197: 40S ribosomal protein S16-like [K02960]
100636454: 40S ribosomal protein S17-like [K02962]
100637291: 40S ribosomal protein S18 [K02964]
100631621: 40S ribosomal protein S19-like [K02966]
100631636: 40S ribosomal protein S19-like [K02966]
100637137: 40S ribosomal protein S20-like [K02969]
100641623: 40S ribosomal protein S21-like [K02971]
100640778: 40S ribosomal protein S23 [K02973]
105316526: 40S ribosomal protein S24-like [K02974]
100631969: 40S ribosomal protein S25-like [K02975]
100632159: 40S ribosomal protein S25-like [K02975]
100632456: 40S ribosomal protein S26-like [K02976]
100640023: 40S ribosomal protein S27 [K02978]
100641924: ubiquitin-40S ribosomal protein S27a [K02977]
100633505: ubiquitin-like protein FUBI [K02983]
100641069: receptor of activated protein C kinase 1-like [K14753]
100639665: 28S ribosomal protein S2, mitochondrial-like [K02967]
100631609: 28S ribosomal protein S5, mitochondrial-like [K02988]
100635060: 28S ribosomal protein S7, mitochondrial-like [K02992]
100632168: 28S ribosomal protein S9, mitochondrial-like [K02996]
100636190: 28S ribosomal protein S10, mitochondrial-like [K02946]
100636621: uncharacterized protein LOC100636621 [K02948]
100635644: 28S ribosomal protein S12, mitochondrial-like [K02950]
100641461: 28S ribosomal protein S14, mitochondrial-like [K02954]
105316501: 28S ribosomal protein S15, mitochondrial-like [K02956]
100635187: probable 28S ribosomal protein S16, mitochondrial [K02959]
109582584: 28S ribosomal protein S18b, mitochondrial-like [K16174]
100632992: 28S ribosomal protein S22, mitochondrial-like [K17401]
105313130: probable 28S ribosomal protein S23, mitochondrial [K17402]
105314199: uncharacterized protein LOC105314199 [K17403]
100631599: probable 28S ribosomal protein S25, mitochondrial [K17404]
100641109: uncharacterized protein LOC100641109 [K17404]
105315495: rRNA-processing protein FYV7-like [K17405]
100637948: 28S ribosomal protein S28, mitochondrial-like [K17407]
105315063: uncharacterized protein LOC105315063 [K17408]
109585998: 28S ribosomal protein S29, mitochondrial-like isoform X1 [K17408]
105312963: 28S ribosomal protein S31, mitochondrial-like [K17410]
100631651: 28S ribosomal protein S33, mitochondrial-like [K17411]
100634048: 28S ribosomal protein S35, mitochondrial-like [K17413]
100635261: pentatricopeptide repeat domain-containing protein 3, mitochondrial-like isoform X2 [K17659]
100634967: 60S ribosomal protein L3-like [K02925]
100633922: 60S ribosomal protein L4-A-like [K02930]
100632963: 60S ribosomal protein L5-like [K02932]
100633490: 60S ribosomal protein L5-like [K02932]
100634186: 60S ribosomal protein L6-like isoform X2 [K02934]
100637632: 60S ribosomal protein L7-like [K02937]
100639612: 60S ribosomal protein L7a-like [K02936]
100631780: 60S ribosomal protein L8-like [K02938]
100634760: 60S ribosomal protein L9-like [K02940]
100634974: 60S ribosomal protein L10-like [K02866]
100633539: 60S ribosomal protein L10a-like [K02865]
100633836: 60S ribosomal protein L11-like [K02868]
100631934: 60S ribosomal protein L12-like [K02870]
100635048: 60S ribosomal protein L13-like [K02873]
100635426: 60S ribosomal protein L13a-like [K02872]
100641918: 60S ribosomal protein L14-like [K02875]
100633790: 60S ribosomal protein L15-like [K02877]
100635322: 60S ribosomal protein L17-like [K02880]
100635576: 60S ribosomal protein L17-like [K02880]
100631988: 60S ribosomal protein L18-like [K02883]
100635599: 60S ribosomal protein L18a-like [K02882]
100634685: 60S ribosomal protein L19-like [K02885]
100637599: 60S ribosomal protein L21-like [K02889]
100636125: 60S ribosomal protein L22-like [K02891]
100635707: 60S ribosomal protein L23 [K02894]
100638361: 60S ribosomal protein L23-like [K02894]
100633303: 60S ribosomal protein L23a-like [K02893]
100639261: probable ribosome biogenesis protein RLP24 [K02896]
100640765: 60S ribosomal protein L24-like isoform X1 [K02896]
100634762: 60S ribosomal protein L26-like [K02898]
100636660: 60S ribosomal protein L27-like [K02901]
100635329: 60S ribosomal protein L27a-like [K02900]
100631506: 60S ribosomal protein L28-like [K02903]
100632354: 60S ribosomal protein L29-like [K02905]
100640176: 60S ribosomal protein L30-like [K02908]
100632408: 60S ribosomal protein L31-like [K02910]
100634000: 60S ribosomal protein L31-like [K02910]
100638769: 60S ribosomal protein L32-like [K02912]
100633091: 60S ribosomal protein L34-like [K02915]
100633308: 60S ribosomal protein L34-like [K02915]
100633858: 60S ribosomal protein L35a-like [K02917]
100633350: 60S ribosomal protein L36-like [K02920]
100637733: probable 60S ribosomal protein L37-A [K02922]
100640252: probable 60S ribosomal protein L37-A [K02922]
100632962: 60S ribosomal protein L37a-like [K02921]
100637655: 60S ribosomal protein L38-like [K02923]
105312478: ubiquitin [K02927]
100633793: 60S ribosomal protein L44-like [K02929]
100631438: 60S acidic ribosomal protein P0-like [K02941]
100639738: 60S acidic ribosomal protein P1-like [K02942]
100632137: 60S acidic ribosomal protein P2-like [K02943]
100637587: 60S acidic ribosomal protein P2-like [K02943]
100633715: 39S ribosomal protein L3, mitochondrial-like [K02906]
100639486: uncharacterized protein LOC100639486 [K02926]
105314146: uncharacterized protein LOC105314146 [K02939]
105312718: uncharacterized protein LOC105312718 [K02864]
100639696: 39S ribosomal protein L11, mitochondrial-like [K02867]
100636361: 39S ribosomal protein L12, mitochondrial-like [K02935]
100640232: 39S ribosomal protein L13, mitochondrial-like [K02871]
105312832: 39S ribosomal protein L14, mitochondrial-like [K02874]
100635096: uncharacterized protein LOC100635096 [K02876]
100631820: uncharacterized protein LOC100631820 [K02879]
109580934: 39S ribosomal protein L18, mitochondrial-like [K02881]
100639946: 39S ribosomal protein L19, mitochondrial-like [K02884]
100638254: uncharacterized protein LOC100638254 [K02887]
105313039: uncharacterized protein LOC105313039 [K02888]
100638995: 39S ribosomal protein L22, mitochondrial-like [K02890]
109592980: 39S ribosomal protein L22, mitochondrial-like [K02890]
109588936: 39S ribosomal protein L23, mitochondrial-like [K02892]
100632341: uncharacterized protein LOC100632341 [K02895]
100641637: probable 39S ribosomal protein L24, mitochondrial [K02895]
105316135: probable 39S ribosomal protein L24, mitochondrial [K02895]
100637904: uncharacterized protein LOC100637904 [K02899]
109580507: uncharacterized protein LOC109580507 [K02907]
105311982: 39S ribosomal protein L32, mitochondrial-like [K02911]
105316828: 39S ribosomal protein L38, mitochondrial-like [K17419]
100640328: 39S ribosomal protein L40, mitochondrial-like [K17421]
100633516: 39S ribosomal protein L41, mitochondrial-like [K17422]
100635661: 39S ribosomal protein L43, mitochondrial-like [K17424]
105313017: 54S ribosomal protein L3, mitochondrial-like [K17425; EC 3.1.26.-]
109590792: uncharacterized protein LOC109590792 [K17425; EC 3.1.26.-]
105313512: 39S ribosomal protein L45, mitochondrial-like [K17426]
105315501: 39S ribosomal protein L46, mitochondrial-like [K17427]
105312964: 39S ribosomal protein L47, mitochondrial-like [K17428]
100631663: uncharacterized protein LOC100631663 isoform X2 [K17430]
100632552: 54S ribosomal protein img2, mitochondrial-like [K17430]
105314398: 39S ribosomal protein L52, mitochondrial-like [K17433]
109581598: 39S ribosomal protein L52, mitochondrial-like [K17433]
105312459: probable 39S ribosomal protein L53, mitochondrial [K17434]
100640246: 54S ribosomal protein L37, mitochondrial-like [K17435]
100634687: peptidyl-tRNA hydrolase ICT1, mitochondrial-like [K15033; EC 3.1.1.29]
